Organism: Ferrovum myxofaciens. Proteins placed by automatic annotation (unreviewed entries).

Other members. Genes: yrrB (FEMY_19860, A0A149VWC9)

Pathway: protein glycosylation (protein modification) in Ferrovum myxofaciens.
